EMBL GEMs Vibrio mexicanus CAIM 1540: Reactions with no subsystem
Organism: Vibrio mexicanus CAIM 1540
17 reactions and 8 genes.

1. L-alanine dehydrogenase, EC 1.4.1.1
   H+ + Nicotinamide adenine dinucleotide - reduced + Ammonium + Pyruvate => L-Alanine + H2O + Nicotinamide adenine dinucleotide  (cytosol)
   Genes: WP_047046432.1

2. Biomass reaction
   0.000215957 10-Formyltetrahydrofolate + 0.497466 L-Alanine + 0.000215957 S-Adenosyl-L-methionine + 0.286451 L-Arginine + 0.233442 L-Asparagine + 0.233442 L-Aspartate + 52.4155 ATP + 0.00504062 Calcium + 0.00504062 Chloride + 0.000557809 Coenzyme A + 9.68419e-05 Co2+ + 0.129292 CTP + 0.000686609 Cu2+ + 0.0886878 L-Cysteine + 0.0253397 DATP + 0.0261638 DCTP + 0.0261638 DGTP + 0.0253397 DTTP + 0.000215957 Flavin adenine dinucleotide oxidized + 0.00650293 Fe2+ + 0.00756142 Fe3+ + 0.254849 L-Glutamine + 0.254849 L-Glutamate + 0.59329 Glycine + 0.208303 GTP + 47.0666 H2O + 0.0917461 L-Histidine + 0.281354 L-Isoleucine + 0.189029 Potassium + 0.436303 L-Leucine + 0.332324 L-Lysine + 0.148832 L-Methionine + 0.00840103 Magnesium + 0.000215957 5,10-Methylenetetrahydrofolate + 0.000669178 Mn2+ + 9.68419e-05 Menaquinol 8 + 0.00177318 Nicotinamide adenine dinucleotide + 0.000432883 Nicotinamide adenine dinucleotide phosphate + 0.179414 L-Phenylalanine + 0.214074 L-Proline + 0.000215957 Pyridoxal 5'-phosphate + 0.000215957 Riboflavin + 0.208977 L-Serine + 0.004201 Sulfate + 0.000215957 5,6,7,8-Tetrahydrofolate + 0.000215957 Thiamine diphosphate + 0.245675 L-Threonine + 0.0550478 L-Tryptophan + 0.133541 L-Tyrosine + 0.0968419 Undecaprenyl-diphospho-N-acetylmuramoyl-(N-acetylglucosamine)-L-ala-D-glu-meso-2,6-diaminopimeloyl-D-ala-D-ala + 0.139553 UTP + 0.409798 L-Valine + 0.000330231 Zinc => 52.2462 ADP + 52.2462 H+ + 52.242 Phosphate + 0.749462 Diphosphate  (cytosol)

3. Alcohol dehydrogenase (propanol), EC 1.1.1.202
   Nicotinamide adenine dinucleotide + 1-Propanol <=> H+ + Nicotinamide adenine dinucleotide - reduced + Propanal  (cytosol)
   Genes: WP_047044299.1

4. Arsenate reductase (thioredoxin), EC 1.20.4.4
   Arsenate + Reduced thioredoxin => Arsenite + H2O + Oxidized thioredoxin  (cytosol)

5. Flavodoxin reductase (NADPH), EC 1.19.1.1, 1.19.1.
   H+ + Nicotinamide adenine dinucleotide phosphate - reduced + Flavodoxin (oxidized) - obsolete => Nicotinamide adenine dinucleotide phosphate + Flavodoxin (reduced) - obsolete  (cytosol)

6. Glutaredoxin reductase, EC 1.8.4.2
   Glutaredoxin (oxidized) + 2 Reduced glutathione => Glutaredoxin (reduced) + Oxidized glutathione  (cytosol)
   Genes: WP_047043858.1 or WP_047046570.1

7. SCYSSL
   2 Reduced glutathione + S-Sulfo-L-cysteine <=> L-Cysteine + Oxidized glutathione + H+ + Sulfite  (cytosol)

8. Acetohydroxy acid isomeroreductase, EC 1.1.1.86
   (S)-2-Acetolactate + H+ + Nicotinamide adenine dinucleotide phosphate - reduced => (R)-2,3-Dihydroxy-3-methylbutanoate + Nicotinamide adenine dinucleotide phosphate  (cytosol)
   Genes: WP_047049734.1

9. 3-ketoacyl-CoA thiolase, EC 2.3.1.9
   3-Oxohexanoyl-CoA + Coenzyme A => Acetyl-CoA + Butanoyl-CoA  (cytosol)
   Genes: WP_047049469.1

10. 3-ketoacyl-CoA thiolase, EC 2.3.1.9
   3-Oxooctanoyl-CoA + Coenzyme A => Acetyl-CoA + Hexanoyl-CoA (n-C6:0CoA)  (cytosol)
   Genes: WP_047049469.1

11. 3-ketoacyl-CoA thiolase, EC 2.3.1.9
   3-Oxodecanoyl-CoA + Coenzyme A => Acetyl-CoA + Octanoyl-CoA (n-C8:0CoA)  (cytosol)
   Genes: WP_047049469.1

12. 3-ketoacyl-CoA thiolase, EC 2.3.1.9
   3-Oxododecanoyl-CoA + Coenzyme A => Acetyl-CoA + Decanoyl-CoA (n-C10:0CoA)  (cytosol)
   Genes: WP_047049469.1

13. 3-ketoacyl-CoA thiolase, EC 2.3.1.9
   3-Oxotetradecanoyl-CoA + Coenzyme A => Acetyl-CoA + Dodecanoyl-CoA (n-C12:0CoA)  (cytosol)
   Genes: WP_047049469.1

14. 3-ketoacyl-CoA thiolase, EC 2.3.1.9
   3-Oxohexadecanoyl-CoA + Coenzyme A => Acetyl-CoA + Tetradecanoyl-CoA (n-C14:0CoA)  (cytosol)
   Genes: WP_047049469.1

15. Nicotinate phosphoribosyltransferase
   Nicotinate D-ribonucleotide + Diphosphate <=> H+ + Nicotinate + 5-Phospho-alpha-D-ribose 1-diphosphate  (cytosol)

16. Oxygen Independent coproporphyrinogen-III oxidase
   2 S-Adenosyl-L-methionine + Coproporphyrinogen III + 2 Nicotinamide adenine dinucleotide phosphate - reduced + 2 Ferredoxin (oxidized form 4:2) => 2 CO2 + 2 5'-Deoxyadenosine + 2 H+ + 2 L-Methionine + 2 Nicotinamide adenine dinucleotide phosphate + Protoporphyrinogen IX + 2 Ferredoxin (reduced form 4:2)  (cytosol)
   Genes: WP_047043752.1

17. Ferredoxin : nadp reductase
   H+ + Nicotinamide adenine dinucleotide - reduced + 2 Nicotinamide adenine dinucleotide phosphate + Ferredoxin (reduced form 4:2) => Nicotinamide adenine dinucleotide + 2 Nicotinamide adenine dinucleotide phosphate - reduced + Ferredoxin (oxidized form 4:2)  (cytosol)
   Genes: WP_047047781.1